A KEGG organism pathway
Organism: Pelagibacterium halotolerans (Prokaryotes > Bacteria > Alphaproteobacteria > Pelagibacterium)
Genes are placed on KEGG's reference pathway by orthology. The organism may not use every step.

## Reaction sequence 1
(1) Phosphoenolpyruvate + D-Erythrose 4-phosphate => 2-Dehydro-3-deoxy-D-arabino-heptonate 7-phosphate. Phosphoenolpyruvate + D-Erythrose 4-phosphate + H2O <=> 2-Dehydro-3-deoxy-D-arabino-heptonate 7-phosphate + Orthophosphate (R01826, EC 2.5.1.54). Catalysed by 3-deoxy-7-phosphoheptulonate synthase: KKY_878.
(2) 2-Dehydro-3-deoxy-D-arabino-heptonate 7-phosphate => 3-Dehydroquinate. 2-Dehydro-3-deoxy-D-arabino-heptonate 7-phosphate <=> 3-Dehydroquinate + Orthophosphate (R03083, EC 4.2.3.4). Catalysed by 3-dehydroquinate synthase: KKY_2919.
(3) 3-Dehydroquinate <=> 3-Dehydroshikimate. 3-Dehydroquinate <=> 3-Dehydroshikimate + H2O (R03084, EC 4.2.1.10). Catalysed by 3-dehydroquinate dehydratase II: KKY_1552, KKY_197, KKY_3778.
(4) 3-Dehydroshikimate <=> Shikimate. Shikimate + NADP+ <=> 3-Dehydroshikimate + NADPH + H+ (R02413, EC 1.1.1.25). Catalysed by shikimate dehydrogenase: KKY_3333.
(5) Shikimate => Shikimate 3-phosphate. ATP + Shikimate <=> ADP + Shikimate 3-phosphate (R02412, EC 2.7.1.71). Catalysed by shikimate kinase: KKY_2918.
(6) Shikimate 3-phosphate <=> 5-O-(1-Carboxyvinyl)-3-phosphoshikimate. Phosphoenolpyruvate + Shikimate 3-phosphate <=> Orthophosphate + 5-O-(1-Carboxyvinyl)-3-phosphoshikimate (R03460, EC 2.5.1.19). Catalysed by 3-phosphoshikimate 1-carboxyvinyltransferase: KKY_3473.
(7) 5-O-(1-Carboxyvinyl)-3-phosphoshikimate => Chorismate. 5-O-(1-Carboxyvinyl)-3-phosphoshikimate <=> Chorismate + Orthophosphate (R01714, EC 4.2.3.5). Catalysed by chorismate synthase: KKY_586.

## Reaction sequence 2
(1) Chorismate => Anthranilate. Chorismate + Ammonia <=> Anthranilate + Pyruvate + H2O (R00985, EC 4.1.3.27). Catalysed by anthranilate synthase component I: KKY_1374; anthranilate synthase component II: KKY_1373. Alternatively: Chorismate + L-Glutamine <=> Anthranilate + Pyruvate + L-Glutamate (R00986, EC 4.1.3.27). Catalysed by anthranilate synthase component I: KKY_1374; anthranilate synthase component II: KKY_1373.
(2) Anthranilate <=> N-(5-Phospho-D-ribosyl)anthranilate. N-(5-Phospho-D-ribosyl)anthranilate + Diphosphate <=> Anthranilate + 5-Phospho-alpha-D-ribose 1-diphosphate (R01073, EC 2.4.2.18). Catalysed by anthranilate phosphoribosyltransferase: KKY_1372.
(3) N-(5-Phospho-D-ribosyl)anthranilate <=> 1-(2-Carboxyphenylamino)-1-deoxy-D-ribulose 5-phosphate (R03509, EC 5.3.1.24). Catalysed by phosphoribosylanthranilate isomerase: KKY_3488.
(4) 1-(2-Carboxyphenylamino)-1-deoxy-D-ribulose 5-phosphate <=> Indoleglycerol phosphate. 1-(2-Carboxyphenylamino)-1-deoxy-D-ribulose 5-phosphate <=> Indoleglycerol phosphate + CO2 + H2O (R03508, EC 4.1.1.48). Catalysed by indole-3-glycerol phosphate synthase: KKY_1371.
(5) Indoleglycerol phosphate <=> L-Tryptophan. L-Serine + Indoleglycerol phosphate <=> L-Tryptophan + D-Glyceraldehyde 3-phosphate + H2O (R02722, EC 4.2.1.20). Catalysed by tryptophan synthase alpha chain: KKY_3496; tryptophan synthase beta chain: KKY_3489.

## Further reactions
  Prephenate => Phenylpyruvate. Prephenate <=> Phenylpyruvate + H2O + CO2 (R01373, EC 4.2.1.51). Catalysed by prephenate dehydratase: KKY_48.
  Phenylpyruvate <=> L-Phenylalanine. L-Phenylalanine + 2-Oxoglutarate <=> Phenylpyruvate + L-Glutamate (R00694, EC 2.6.1.1, 2.6.1.9). Catalysed by aspartate aminotransferase: KKY_2128, KKY_2868, KKY_3799; aspartate aminotransferase: KKY_429; histidinol-phosphate aminotransferase: KKY_2953, KKY_3113.
  Prephenate <=> 3-(4-Hydroxyphenyl)pyruvate. Prephenate + NAD+ <=> 3-(4-Hydroxyphenyl)pyruvate + CO2 + NADH + H+ (R01728, EC 1.3.1.12). Catalysed by cyclohexadieny/prephenate dehydrogenase: KKY_2952.
  3-(4-Hydroxyphenyl)pyruvate <=> L-Tyrosine. L-Tyrosine + 2-Oxoglutarate <=> 3-(4-Hydroxyphenyl)pyruvate + L-Glutamate (R00734, EC 2.6.1.1, 2.6.1.9). Catalysed by aspartate aminotransferase: KKY_2128, KKY_2868, KKY_3799; aspartate aminotransferase: KKY_429; histidinol-phosphate aminotransferase: KKY_2953, KKY_3113.
  L-Arogenate => L-Tyrosine. L-Arogenate + NAD+ <=> L-Tyrosine + CO2 + NADH + H+ (R00732, EC 1.3.1.43). Catalysed by cyclohexadieny/prephenate dehydrogenase: KKY_2952.
  L-Arogenate => L-Phenylalanine. L-Arogenate <=> L-Phenylalanine + H2O + CO2 (R00691, EC 4.2.1.51). Catalysed by prephenate dehydratase: KKY_48.
  3-Dehydroshikimate => 3,4-Dihydroxybenzoate. 3-Dehydroshikimate <=> 3,4-Dihydroxybenzoate + H2O (R01627, EC 4.2.1.118). Catalysed by 3-dehydroshikimate dehydratase: KKY_2355.
  Shikimate <=> 3-Dehydroshikimate. Shikimate + NAD+ <=> 3-Dehydroshikimate + NADH + H+ (R06847, EC 1.1.1.24). Catalysed by quinate/shikimate dehydrogenase (NAD+): KKY_192.
  Indoleglycerol phosphate <=> Indole. Indoleglycerol phosphate <=> Indole + D-Glyceraldehyde 3-phosphate (R02340, EC 4.2.1.20). Catalysed by tryptophan synthase alpha chain: KKY_3496; tryptophan synthase beta chain: KKY_3489.
  Indole => L-Tryptophan. L-Serine + Indole <=> L-Tryptophan + H2O (R00674, EC 4.2.1.20). Catalysed by tryptophan synthase alpha chain: KKY_3496; tryptophan synthase beta chain: KKY_3489.
  Quinate <=> 3-Dehydroquinate. Quinate + NAD+ <=> 3-Dehydroquinate + NADH + H+ (R01872, EC 1.1.1.24). Catalysed by quinate/shikimate dehydrogenase (NAD+): KKY_192.

Name of this pathway: Phenylalanine, tyrosine and tryptophan biosynthesis - Pelagibacterium halotolerans
KEGG pathway phl00400
Class: Metabolism > Amino acid metabolism

## Modules complete in this genome
  Shikimate pathway, phosphoenolpyruvate + erythrose-4P => chorismate (M00022)
  Tryptophan biosynthesis, chorismate => tryptophan (M00023)
